D-Glutamine and D-glutamate metabolism in Lelliottia amnigena
Subsystem of Lelliottia_amnigena_S13_bc13__testmultiplegenomes_RAST_fbamodel_SEED_model (TheMEMOLab/SalmonMicrobialGenomeAtlas_SMGA), a genome-scale metabolic model of Lelliottia amnigena. It holds 3 reactions and 3 genes.
The model file names no subsystems; reactions are grouped by the subsystem or pathway that their identifiers have in BiGG, VMH, KEGG or MetaCyc, so a group may be only a fragment of its pathway.

1. UDP-N-acetylmuramate:L-alanine ligase (ADP-forming) (rxn02286_c0), EC 6.3.2.8
   ATP + L-Alanine + UDP-MurNAc => ADP + Phosphate + H+ + UDP-N-acetylmuramoyl-L-alanine  (cytosol_0)
   Genes: Lelliottia_amnigena_S13_bc13__testmultiplegenomes.RAST.CDS.3120

2. UDP-N-acetylmuramoyl-L-alanine:D-glutamate ligase(ADP-forming) (rxn02008_c0), EC 6.3.2.9
   ATP + D-Glutamate + UDP-N-acetylmuramoyl-L-alanine => ADP + Phosphate + H+ + UDP-N-acetylmuramoyl-L-alanyl-D-glutamate  (cytosol_0)
   Genes: Lelliottia_amnigena_S13_bc13__testmultiplegenomes.RAST.CDS.3123

3. glutamate racemase (rxn00193_c0), EC 5.1.1.3
   L-Glutamate <=> D-Glutamate  (cytosol_0)
   Genes: Lelliottia_amnigena_S13_bc13__testmultiplegenomes.RAST.CDS.4029

Genes: Lelliottia_amnigena_S13_bc13__testmultiplegenomes.RAST.CDS.3120, Lelliottia_amnigena_S13_bc13__testmultiplegenomes.RAST.CDS.3123, Lelliottia_amnigena_S13_bc13__testmultiplegenomes.RAST.CDS.4029